# O-Antigen nucleotide sugar biosynthesis - Bradyrhizobium sp. BTAi1
KEGG pathway bbt00541
Organism: Bradyrhizobium sp. BTAi1 (Prokaryotes > Bacteria > Alphaproteobacteria > Bradyrhizobium)
Derived from the reference map by orthology, which does not show that the pathway is active here.
Class: Metabolism > Glycan biosynthesis and metabolism

The O-antigen is a repetitive glycan polymer with a repeat unit of two to six sugar residues, and comprises the outermost and immunogenic domain of the lipopolysaccharide (map00540). Most of the sugar residues are derived from nucleotide sugars and the genes for their biosynthesis seem to be well conserved among Gram-negative bacterial species. They include UDP-sugars synthesized from Glc-1P via UDP-Glc or from GlcNAc-1P via UDP-GlcNAc, GDP-sugars synthesized from Fru-6P via GDP-Man, and dTDP-sugars and CDP-sugars synthesized from Glc-1P via dTDP-Glc and CDP-Glc, respectively. CMP-sugars are also synthesized from UDP-GlcNAc. The O-antigen nucleotide sugar biosynthesis genes often form gene clusters with glycosyltransferase genes and other processing genes such as for translocation and polymerization.

[dTDP-L-Rha biosynthesis, Glc-1P => dTDP-L-Rha (module M00793, complete in this genome)]
1. D-Glucose 1-phosphate => dTDP-glucose. dTTP + D-Glucose 1-phosphate <=> Diphosphate + dTDP-glucose (R02328, EC 2.7.7.24). Catalysed by glucose-1-phosphate thymidylyltransferase: rfbA (BBta_1073).
2. dTDP-glucose => dTDP-4-oxo-6-deoxy-D-glucose. dTDP-glucose <=> dTDP-4-oxo-6-deoxy-D-glucose + H2O (R06513, EC 4.2.1.46). Catalysed by dTDP-glucose 4,6-dehydratase: BBta_5635, rfbB (BBta_1071).
3. dTDP-4-oxo-6-deoxy-D-glucose <=> dTDP-4-dehydro-beta-L-rhamnose (R06514, EC 5.1.3.13). Catalysed by dTDP-4-dehydrorhamnose 3,5-epimerase: BBta_1049, rfbC (BBta_1070).
4. dTDP-4-dehydro-beta-L-rhamnose => dTDP-L-rhamnose. dTDP-L-rhamnose + NADP+ <=> dTDP-4-dehydro-beta-L-rhamnose + NADPH + H+ (R02777, EC 1.1.1.133). Catalysed by dTDP-4-dehydrorhamnose reductase: rfbD (BBta_1072).

[GDP-L-Fuc biosynthesis, GDP-Man => GDP-L-Fuc (module M01016, complete in this genome)]
1. GDP-mannose => GDP-4-dehydro-6-deoxy-D-mannose. GDP-mannose <=> GDP-4-dehydro-6-deoxy-D-mannose + H2O (R00888, EC 4.2.1.47). Catalysed by GDPmannose 4,6-dehydratase: gmd (BBta_5712).
2. GDP-4-dehydro-6-deoxy-D-mannose => GDP-L-fucose. GDP-L-fucose + NADP+ <=> GDP-4-dehydro-6-deoxy-D-mannose + NADPH + H+ (R05692, EC 1.1.1.271). Catalysed by GDP-L-fucose synthase: fcl (BBta_5711).

[UDP-GalNAcA biosynthesis, UDP-GlcNAc => UDP-GalNAcA (module M01036, partly present)]
1. UDP-N-acetyl-alpha-D-glucosamine => UDP-N-acetyl-2-amino-2-deoxy-D-glucuronate. UDP-N-acetyl-alpha-D-glucosamine + 2 NAD+ + H2O <=> UDP-N-acetyl-2-amino-2-deoxy-D-glucuronate + 2 NADH + 2 H+ (R00421, EC 1.1.1.136). Catalysed by UDP-N-acetyl-D-glucosamine/UDP-N-acetyl-D-galactosamine dehydrogenase: BBta_5622.
2. UDP-N-acetyl-2-amino-2-deoxy-D-glucuronate <=> UDP-N-acetyl-D-galactosaminuronic acid. Reaction R08706. No gene is listed for this step.
3. From the substrate of step 1: UDP-N-acetyl-alpha-D-glucosamine => UDP-N-acetyl-D-galactosamine. Reaction R00418. No gene is listed for this step.
4. UDP-N-acetyl-D-galactosamine => UDP-N-acetyl-D-galactosaminuronic acid. UDP-N-acetyl-D-galactosamine + 2 NAD+ + H2O <=> UDP-N-acetyl-D-galactosaminuronic acid + 2 NADH + 2 H+ (R06894, EC 1.1.1.-). Catalysed by UDP-N-acetyl-D-glucosamine/UDP-N-acetyl-D-galactosamine dehydrogenase: BBta_5622.

[Further reactions]
- UDP-glucose => UDP-glucuronate. UDP-glucose + H2O + 2 NAD+ <=> UDP-glucuronate + 2 NADH + 2 H+ (R00286, EC 1.1.1.22). Catalysed by UDPglucose 6-dehydrogenase: rkpK (BBta_7353).
- D-Glucose 1-phosphate <=> CDP-glucose. CTP + D-Glucose 1-phosphate <=> Diphosphate + CDP-glucose (R00956, EC 2.7.7.33). Catalysed by glucose-1-phosphate cytidylyltransferase: BBta_1052.
- CDP-4-dehydro-6-deoxy-D-glucose => CDP-4-dehydro-3,6-dideoxy-D-glucose. CDP-4-dehydro-3,6-dideoxy-D-glucose + NAD+ + H2O <=> CDP-4-dehydro-6-deoxy-D-glucose + NADH + H+ (R03391, EC 1.17.1.1). Catalysed by CDP-4-dehydro-6-deoxyglucose reductase, E3: BBta_2827, BBta_7472.
- CDP-4-dehydro-6-deoxy-D-glucose => CDP-4-dehydro-3,6-dideoxy-D-glucose. CDP-4-dehydro-3,6-dideoxy-D-glucose + NADP+ + H2O <=> CDP-4-dehydro-6-deoxy-D-glucose + NADPH + H+ (R03392, EC 1.17.1.1). Catalysed by CDP-4-dehydro-6-deoxyglucose reductase, E3: BBta_2827, BBta_7472.
- D-Mannose 1-phosphate <=> GDP-mannose. GTP + D-Mannose 1-phosphate <=> Diphosphate + GDP-mannose (R00885, EC 2.7.7.13). Catalysed by mannose-1-phosphate guanylyltransferase / mannose-6-phosphate isomerase: manC (BBta_5620).
- D-Glucose 1-phosphate <=> UDP-glucose. UTP + D-Glucose 1-phosphate <=> Diphosphate + UDP-glucose (R00289, EC 2.7.7.9). Catalysed by UTP--glucose-1-phosphate uridylyltransferase: galU (BBta_6959).
- N-Acetyl-alpha-D-glucosamine 1-phosphate => UDP-N-acetyl-alpha-D-glucosamine. UTP + N-Acetyl-alpha-D-glucosamine 1-phosphate <=> Diphosphate + UDP-N-acetyl-alpha-D-glucosamine (R00416, EC 2.7.7.23). Catalysed by bifunctional UDP-N-acetylglucosamine pyrophosphorylase / glucosamine-1-phosphate N-acetyltransferase: glmU (BBta_4168).

[Other genes on the map]
- galE (BBta_5674): UDP-galactose 4-epimerase [K01784; EC 5.1.3.2]
- BBta_2109: putative UDP-glucose 4-epimerase [K01784; EC 5.1.3.2]
- BBta_5621: nucleotide sugar epimerase [K08679; EC 5.1.3.6]

[Compounds on the reference map, across all species]
UDP-glucose; UDP-N-acetyl-alpha-D-glucosamine; UDP-alpha-D-galactose; D-Fructose 6-phosphate; GDP-mannose; D-Glucose 1-phosphate; CMP-N-acetylneuraminate; UDP-glucuronate; UDP-N-acetyl-D-galactosamine; N-Acetylneuraminate; D-Mannose 6-phosphate; GDP-L-fucose; CDP-glucose; UDP-D-galacturonate; D-Mannose 1-phosphate; N-Acetyl-D-mannosamine; dTDP-4-dehydro-beta-L-rhamnose; dTDP-glucose; UDP-N-acetyl-D-mannosamine; CDP-4-dehydro-6-deoxy-D-glucose; GDP-4-dehydro-6-deoxy-D-mannose; CDP-abequose; UDP-L-iduronate; GDP-6-deoxy-D-talose; GDP-6-deoxy-D-mannose; dTDP-6-deoxy-beta-L-talose; dTDP-L-rhamnose; CDP-3,6-dideoxy-D-glucose; CDP-3,6-dideoxy-D-mannose; UDP-alpha-D-galactofuranose; dTDP-4-amino-4,6-dideoxy-D-glucose; CDP-4-dehydro-3,6-dideoxy-D-glucose; dTDP-4-amino-4,6-dideoxy-D-galactose; N-Acetyl-alpha-D-glucosamine 1-phosphate; UDP-N-acetyl-2-amino-2-deoxy-D-glucuronate; UDP-2-acetamido-4-dehydro-2,6-dideoxyglucose; UDP-2-acetamido-4-amino-2,4,6-trideoxy-alpha-D-glucose; dTDP-4-acetamido-4,6-dideoxy-D-glucose; UDP-N-acetyl-D-mannosaminouronate; dTDP-D-fucose; dTDP-4-oxo-6-deoxy-D-glucose; dTDP-3-oxo-6-deoxy-D-glucose; dTDP-3-amino-3,6-dideoxy-D-glucose; UDP-N-acetyl-D-galactosaminuronic acid; CDP-4-dehydro-3,6-dideoxy-D-glucose epimer; CDP-ascarylose; UDP-2,3-diacetamido-2,3-dideoxy-alpha-D-glucuronate; UDP-2,3-diacetamido-2,3-dideoxy-alpha-D-mannuronate; UDP-2-acetamido-2,6-dideoxy-beta-L-arabino-hexos-4-ulose; dTDP-3-amino-3,6-dideoxy-alpha-D-galactopyranose; dTDP-3-dehydro-6-deoxy-alpha-D-galactopyranose; UDP-4-amino-4,6-dideoxy-N-acetyl-beta-L-altrosamine; UDP-2,4-bis(acetamido)-2,4,6-trideoxy-beta-L-altropyranose; 2,4-Bis(acetamido)-2,4,6-trideoxy-beta-L-altropyranose; Pseudaminic acid; CMP-pseudaminic acid; dTDP-3-acetamido-3,6-dideoxy-alpha-D-galactopyranose; UDP-2-acetamido-3-amino-2,3-dideoxy-alpha-D-glucuronate; UDP-2-acetamido-2-deoxy-alpha-D-ribo-hex-3-uluronate; dTDP-4-acetamido-4,6-dideoxy-alpha-D-galactose; GDP-4-dehydro-3,6-dideoxy-alpha-D-mannose; GDP-beta-L-colitose; GDP-4-amino-4,6-dideoxy-alpha-D-mannose; GDP-4-acetamido-4,6-dideoxy-alpha-D-mannose; dTDP-alpha-D-fucofuranose; UDP-2-acetamido-2,6-dideoxy-beta-L-talose; UDP-2-acetamido-2,6-dideoxy-beta-L-lyxo-4-hexulose; UDP-N-acetyl-beta-L-fucosamine; UDP-2-acetamido-2-deoxy-alpha-D-galacturonamide; UDP-2,3-dideoxy-2-acetamido-3-acetamidino-alpha-D-mannuronic acid; UDP-2-acetamido-4-(D-alanylamino)-2,4,6-trideoxy-alpha-D-glucopyranose; UDP-2-acetamido-4-(D-alanylamino)-2,4,6-trideoxy-alpha-D-mannopyranose; 2-Acetamido-4-(D-alanylamino)-2,4,6-trideoxy-D-mannopyranose; 5-N-Acetyl-7-N-(D-alanyl)-legionaminic acid; CMP-5-N-acetyl-7-N-(D-alanyl)-legionaminic acid; UDP-2,4-diacetamido-2,4,6-trideoxy-beta-L-idose; UDP-2,4-diacetamido-2,4,6-trideoxy-beta-L-gulose; 2,4-Diacetamido-2,4,6-trideoxy-beta-L-gulose; 5,7-Diacetamido-3,5,7,9-tetradeoxy-L-glycero-D-galacto-non-2-ulosonic acid; CMP-5,7-diacetamido-3,5,7,9-tetradeoxy-L-glycero-D-galacto-non-2-ulosonic acid; dTDP-3-acetamido-3,6-dideoxy-alpha-D-glucose; UDP-2-acetamido-2,6-dideoxy-beta-L-mannose; UDP-2-acetamido-2,6-dideoxy-beta-L-glucose; UDP-2-acetamido-2,6-dideoxy-alpha-D-galactose; UDP-2-acetamido-2,6-dideoxy-alpha-D-glucose; UDP-2,6-dideoxy-2-acetamidino-beta-L-galactose; UDP-4-amino-4,6-dideoxy-N-acetyl-beta-L-idosamine; GDP-N-formyl-alpha-D-perosamine; UDP-2-acetamido-4-amino-2,4,6-trideoxy-D-galactose; UDP-2-acetamido-2-deoxy-L-altruronic acid

[Modules complete in this genome]
- ADP-LDmanHep biosynthesis, sedoheptulose-7P => ADP-LDmanHep (M00064)
- dTDP-L-Rha biosynthesis, Glc-1P => dTDP-L-Rha (M00793)
- GDP-L-Fuc biosynthesis, GDP-Man => GDP-L-Fuc (M01016)

[Related pathways]
- Amino sugar and nucleotide sugar metabolism
